One subsystem of Hypericibacter-adhaerens (paromita98/RECONSTRUCTION-OF-GENOME-SCALE-METABOLIC-MODEL), a genome-scale metabolic model of Hypericibacter adhaerens: 3 reactions.

reaction | equation | compartment | EC | gene rule | PMID
UDP-N-acetyl-D-glucosamine 2-epimerase | H2O + UDP-N-acetylglucosamine → UDP + N-Acetyl-D-mannosamine | cytosol | 5.1.3.14 | - | -
UDP-N-acetyl-D-glucosamine 2-epimerase | UDP-N-acetylglucosamine ⇌ UDP-N-acetyl-D-mannosamine | cytosol | 5.1.3.14 | - | -
N-acetyl-D-mannosamine N-acetylmannosaminohydrolase | H2O + UDP-N-acetyl-D-mannosamine → UDP + N-Acetyl-D-mannosamine | cytosol | 5.1.3.14 | - | -

Subsystem: UDP-N-acetyl-alpha-D-mannosaminouronate biosynthesis